Galactose metabolism in Blastocystis hominis

Class: Carbohydrate metabolism. Proteins placed by automatic annotation (unreviewed entries).

Member: UDP-glucose 4-epimerase (EC 5.1.3.2). Genes: GSBLH_T00000452001 (D8LW79), GSBLH_T00000534001 (D8LWH3), GSBLH_T00004706001 (D8MAH6)
  UDP-alpha-D-glucose = UDP-alpha-D-galactose [RHEA:22168]
